5-phospho-alpha-D-ribose 1-diphosphate biosynthesis in Limihaloglobus sulfuriphilus

Class: Metabolic intermediate biosynthesis. Proteins placed by automatic annotation (unreviewed entries).

Sub-pathway: 5-phospho-alpha-D-ribose 1-diphosphate from D-ribose 5-phosphate (route I)
Step 1 of 1: ribose-phosphate diphosphokinase (EC 2.7.6.1). Genes: prs (SMSP2_00434, A0A1Q2MBK2)
  D-ribose 5-phosphate + ATP = 5-phospho-alpha-D-ribose 1-diphosphate + AMP + H(+) [RHEA:15609]
